# Protein homeostasis > protein quality control > smallHsp holdase chaperone activities > class-ER protein

Organism: Cucumis sativus
Source: MapMan bin assignment (MapMan store resource 536)

Genes assigned to this bin (3):
- csav3_3g006720
- csav3_5g039380
- csav3_7g008210

Identifier: 19.1.8.12
Parent bin: Protein homeostasis > protein quality control > smallHsp holdase chaperone activities
